Riboflavin biosynthesis in Photobacterium andalusiense

Class: Cofactor biosynthesis. Proteins placed by automatic annotation (unreviewed entries).

Sub-pathway: 2-hydroxy-3-oxobutyl phosphate from D-ribulose 5-phosphate
Step 1 of 1: 3,4-dihydroxy-2-butanone-4-phosphate synthase (EC 4.1.99.12). Genes: ribBA (PAND9192_00013, A0A1Y6M754)
  D-ribulose 5-phosphate = (2S)-2-hydroxy-3-oxobutyl phosphate + formate + H(+) [RHEA:18457]

Sub-pathway: 5-amino-6-(D-ribitylamino)uracil from GTP
Step 1 of 4: GTP cyclohydrolase II (EC 3.5.4.25). Genes: ribA (PAND9192_00929, A0A1Y6MA02)
  GTP + 4 H2O = 2,5-diamino-6-hydroxy-4-(5-phosphoribosylamino)-pyrimidine + formate + 2 phosphate + 3 H(+) [RHEA:23704]
Step 2 of 4: diaminohydroxyphosphoribosylaminopyrimidine deaminase (EC 3.5.4.26); 5-amino-6-(5-phosphoribosylamino)uracil reductase (EC 1.1.1.193). Genes: ribD_1 (PAND9192_00011, A0A1Y6M4U7)
  2,5-diamino-6-hydroxy-4-(5-phosphoribosylamino)-pyrimidine + H2O + H(+) = 5-amino-6-(5-phospho-D-ribosylamino)uracil + NH4(+) [RHEA:21868]
  5-amino-6-(5-phospho-D-ribitylamino)uracil + NADP(+) = 5-amino-6-(5-phospho-D-ribosylamino)uracil + NADPH + H(+) [RHEA:17845]

Sub-pathway: riboflavin from 2-hydroxy-3-oxobutyl phosphate and 5-amino-6-(D-ribitylamino)uracil
Step 1 of 2: 6,7-dimethyl-8-ribityllumazine synthase (EC 2.5.1.78). Genes: ribH (PAND9192_00014, A0A1Y6M4U4)
  (2S)-2-hydroxy-3-oxobutyl phosphate + 5-amino-6-(D-ribitylamino)uracil = 6,7-dimethyl-8-(1-D-ribityl)lumazine + phosphate + 2 H2O + H(+) [RHEA:26152]
